One subsystem of ccrgem Chondrus 1.3, a genome-scale metabolic model of Chondrus crispus: 4 reactions and 5 genes.

1. Nicotinamide amidohydrolase
   nicotinamide + H2O -> ammonium + nicotinate  (cytosol)
   Genes: CHC_T00004131001_1

2. Nicotinate D-ribonucleotide:pyrophosphate phosphoribosyltransferase
   5-phospho-α-D-ribose 1-diphosphate + nicotinate + H2O + ATP -> phosphate + diphosphate + ADP + β-nicotinate D-ribonucleotide  (cytosol)
   Genes: CHC_T00004416001_1

3. glutamine-dependent NAD synthetase
   H2O + ATP + nicotinate adenine dinucleotide + L-glutamine -> AMP + H+ + diphosphate + NAD+ + L-glutamate  (cytosol)
   Genes: (CHC_T00008954001) or (CHC_T00008954001_1)

4. NAD+ phosphohydrolase
   H2O + NAD+ -> AMP + 2 H+ + β-nicotinamide D-ribonucleotide  (cytosol)
   Genes: CHC_T00000276001_1

Subsystem: NAD salvage pathway I (PNC VI cycle)